Organism: Gordonia aichiensis NBRC 108223. Proteins placed by automatic annotation (unreviewed entries).

Sub-pathway: L-leucine from 3-methyl-2-oxobutanoate
Step 1 of 4: 2-isopropylmalate synthase (EC 2.3.3.13). Genes: leuA (GOACH_04_00450, L7KFJ1)
  3-methyl-2-oxobutanoate + acetyl-CoA + H2O = (2S)-2-isopropylmalate + CoA + H(+) [RHEA:21524]
Step 2 of 4: 3-isopropylmalate dehydratase (EC 4.2.1.33). Genes: leuD (GOACH_08_00830, L7KJI9), leuC (GOACH_08_00820, L7KKB2)
  (2R,3S)-3-isopropylmalate = (2S)-2-isopropylmalate [RHEA:32287]
Step 3 of 4: 3-isopropylmalate dehydrogenase (EC 1.1.1.85). Genes: leuB (GOACH_08_00730, L7KJH9)
  (2R,3S)-3-isopropylmalate + NAD(+) = 4-methyl-2-oxopentanoate + CO2 + NADH [RHEA:32271]
Step 4 of 4: branched-chain-amino-acid transaminase (EC 2.6.1.42). Genes: ilvE (GOACH_16_00240, L7KPL3)
  L-valine + 2-oxoglutarate = 3-methyl-2-oxobutanoate + L-glutamate [RHEA:24813]
  L-isoleucine + 2-oxoglutarate = (S)-3-methyl-2-oxopentanoate + L-glutamate [RHEA:24801]
  L-leucine + 2-oxoglutarate = 4-methyl-2-oxopentanoate + L-glutamate [RHEA:18321]

Pathway: L-leucine biosynthesis (amino-acid biosynthesis) in Gordonia aichiensis NBRC 108223.
